EMBL GEMs Gracilibacillus halophilus YIM C55 5: Nitrogen metabolism
Organism: Gracilibacillus halophilus YIM C55 5
5 reactions and 1 gene.
The model file names no subsystems; reactions are grouped by the subsystem or pathway that their identifiers have in BiGG, VMH, KEGG or MetaCyc, so a group may be only a fragment of its pathway.

1. Nitrate reductase (Ubiquinol-8)
   Ubiquinol-8 [cytosol] + Nitrate [periplasm] => Ubiquinone-8 [cytosol] + H2O [periplasm] + Nitrite [periplasm]

2. Nitrite Reductase (Ubiquinole-8, periplasm)
   3 Ubiquinol-8 [cytosol] + 2 H+ [periplasm] + Nitrite [periplasm] => 3 Ubiquinone-8 [cytosol] + 2 H2O [periplasm] + Ammonium [periplasm]

3. Nitrite Reductase (Menaquinole-8, periplasm)
   3 Menaquinol 8 [cytosol] + 2 H+ [periplasm] + Nitrite [periplasm] => 3 Menaquinone 8 [cytosol] + 2 H2O [periplasm] + Ammonium [periplasm]

4. Nitric oxide dioxygenase, EC 1.14.12.17
   NADH + 2 Nitric oxide + 2 O2 => H+ + NAD+ + 2 Nitrate  (cytosol)
   Genes: WP_003462447.1

5. Nitric oxide dioxygenase, EC 1.14.12.17
   NADPH + 2 Nitric oxide + 2 O2 => H+ + NADP+ + 2 Nitrate  (cytosol)
   Genes: WP_003462447.1